Riboflavin/FAD biosynthesis in Sulfolobus acidocaldarius DSM 639

Genome GCF_000012285.1 (Crenarchaeota); 8 of 12 orthologous groups present.

- gch3, Archaeal GTP cyclohydrolase III (COG2429; EC 3.5.4.29): SACI_RS03920 (WP_011277688.1, 219 aa)
  GTP + 3 H2O = 2-amino-5-formylamino-6-(5-phospho-D-ribosylamino)pyrimidin-4(3H)-one + 2 phosphate + 2 H(+)
- ArfB, 2-amino-5-formylamino-6-ribosylaminopyrimidin-4-one 5'-monophosphate deformylase (COG1402; EC 3.5.1.102): SACI_RS00670 (WP_011277065.1, 222 aa)
  2-amino-5-formylamino-6-(5-phospho-D-ribosylamino)pyrimidin-4(3H)-one + H2O = 2,5-diamino-6-(1-D-ribosylamino)pyrimidin-4(3H)-one 5'-phosphate + formate + H(+)
- RibD2, 5-amino-6-(5-phosphoribosylamino)uracil reductase (COG1985; EC 1.1.1.193): SACI_RS10465 (WP_011278956.1, 214 aa)
  5-amino-6-(5-phospho-D-ribitylamino)uracil + NADP(+) = 5-amino-6-(5-phospho-D-ribosylamino)uracil + NADPH + H(+)
- RibB, 3,4-dihydroxy-2-butanone 4-phosphate synthase (COG0108; EC 4.1.99.12): SACI_RS03935 (WP_011277691.1, 220 aa)
  D-ribulose 5-phosphate = (2S)-2-hydroxy-3-oxobutyl phosphate + formate + H(+)
- RibE, 6,7-dimethyl-8-ribityllumazine synthase (COG0054; EC 2.5.1.78): SACI_RS03925 (WP_015385504.1, 156 aa)
  (2S)-2-hydroxy-3-oxobutyl phosphate + 5-amino-6-(D-ribitylamino)uracil = 6,7-dimethyl-8-(1-D-ribityl)lumazine + phosphate + 2 H2O + H(+)
- RibCA, Archaeal riboflavin synthase (COG1731; EC 2.5.1.9): SACI_RS03930 (WP_011277690.1, 156 aa)
  2 6,7-dimethyl-8-(1-D-ribityl)lumazine + H(+) = 5-amino-6-(D-ribitylamino)uracil + riboflavin
- RifK, Archaeal riboflavin kinase (COG1339; EC 2.7.1.161): SACI_RS05655 (WP_011278035.1, 94 aa), SACI_RS06365 (WP_147127852.1, 207 aa)
  riboflavin + CTP = CDP + FMN + H(+)
- RibL, FAD synthase (COG0615; EC 2.7.7.2): SACI_RS06370 (WP_011278170.1, 228 aa)
  FMN + ATP + H(+) = FAD + diphosphate
Not found in this genome: ribA (COG0807), RibD1 (COG0117), RibC (COG0307), RibF1 (COG0196)
